Protein translocation > peroxisome > importomer translocation system > receptor export system > Pex1-Pex6 subcomplex
Triticum aestivum, MapMan bin assignment (PLAZA 5.0)

Identifier: 23.4.1.5.1
Parent bin: Protein translocation > peroxisome > importomer translocation system > receptor export system
Child terms with annotated genes: Protein translocation > peroxisome > importomer translocation system > receptor export system > Pex1-Pex6 subcomplex > component Pex1 (6); Protein translocation > peroxisome > importomer translocation system > receptor export system > Pex1-Pex6 subcomplex > component Pex6 (3)

Protein translocation > peroxisome > importomer translocation system > receptor export system > Pex1-Pex6 subcomplex > component Pex1 (6):
LOC123112685, LOC123164445, LOC123152673, LOC123125155, LOC123107418, TraesCS7B03G0468800

Protein translocation > peroxisome > importomer translocation system > receptor export system > Pex1-Pex6 subcomplex > component Pex6 (3):
- LOC123046714 (peroxisome biogenesis protein 6)
- LOC123054562 (peroxisome biogenesis protein 6)
- LOC123190423 (peroxisome biogenesis protein 6)
